Organism: Rattus norvegicus (translated from human by orthology)
Evidence: text mining, prediction, high-throughput screens or automatic expansion of pathway diagrams; not curated as such by hand

Text-mined or predicted regulation:
1. Cebpb (CCAAT/enhancer-binding protein beta) induces transcription of [this gene product] [ExTRI; PMID 11116053]
2. Sp1 (Transcription factor Sp1) induces transcription of [this gene product] [GEREDB; PMID 12054540]
3. Sp3 induces transcription of [this gene product] [GEREDB; PMID 12054540]
4. Transcription factors without a cited paper, each regulates transcription of [this gene product]: Esr1, Tal1, Tfap2c, Tp53 [PAZAR, DoRothEA confidence D]

Target: Plaat1
Identifier: D2KX21
Protein name: Phospholipase A and acyltransferase 1